A KEGG organism pathway
Organism: Neobacillus oceani (Prokaryotes > Bacteria > Bacilli > Neobacillus)
Genes are placed on KEGG's reference pathway by orthology. The organism may not use every step.
Only part of this genome's gene assignments is listed here.

## Genes
flgB (V1499_03870): flagellar basal-body rod protein FlgB [K02387]
flgC (V1499_03875): flagellar basal-body rod protein FlgC [K02388]
flgF (V1499_03845): flagellar hook protein FlgE [K02390]
flgK (V1499_03800): flagellar hook-associated protein 1 [K02396]
flgM (V1499_03790): negative regulator of flagellin synthesis FlgM [K02398]
flhA (V1499_03940): flagellar biosynthesis protein FlhA [K02400]
flhB (V1499_03935): flagellar biosynthesis protein FlhB [K02401]
fliD (V1499_03825): flagellar hook-associated protein 2 [K02407]
fliE (V1499_03880): flagellar hook-basal body complex protein FliE [K02408]
fliF (V1499_03885): flagellar M-ring protein FliF [K02409]
fliG (V1499_03890): flagellar motor switch protein FliG [K02410]
fliI (V1499_03900): flagellum-specific ATP synthase [K02412; EC 7.4.2.8]
fliM (V1499_03850): flagellar motor switch protein FliM [K02416]
fliP (V1499_03920): flagellar biosynthesis protein FliP [K02419]
fliQ (V1499_03925): flagellar biosynthesis protein FliQ [K02420]
fliR (V1499_03930): flagellar biosynthesis protein FliR [K02421]
fliS (V1499_03865): flagellar secretion chaperone FliS [K02422]
motA (V1499_03770): chemotaxis protein MotA [K02556]
rpoD (V1499_14975): RNA polymerase primary sigma factor [K03086]
rpoN (V1499_20630): RNA polymerase sigma-54 factor [K03092]

The pathway described above: Flagellar assembly - Neobacillus oceani
KEGG pathway noce02040
Class: Cellular Processes > Cell motility
